Phospholipid metabolism in Anopheles stephensi

Class: Lipid metabolism. Proteins placed by automatic annotation (unreviewed entries).

Other members. Genes: ASTEI04459 (A0A182Y7M3), ASTEI10757 (A0A182YQM1)
